L-alanine degradation via transaminase pathway in Rotaria socialis

Class: Amino-acid degradation. Proteins placed by automatic annotation (unreviewed entries).

Sub-pathway: pyruvate from L-alanine
Step 1 of 1: alanine transaminase (EC 2.6.1.2). Genes: UJA718_LOCUS2159 (A0A820G3L2), UJA718_LOCUS28657 (A0A820Y0E5)
  L-alanine + 2-oxoglutarate = pyruvate + L-glutamate [RHEA:19453]
